Organism: Utricularia gibba
Source: MapMan bin assignment (PLAZA 5.0)

Genes assigned to this bin (2):
- unitig_0.g2811
- unitig_578.g16703

MapMan bin: Protein modification > glycosylation > N-linked glycosylation > paucimannosidic N-glycan formation > beta-N-acetylhexosaminidase (HEXO)
Identifier: 18.1.1.7.1
Parent bin: Protein modification > glycosylation > N-linked glycosylation > paucimannosidic N-glycan formation
